Protein glycosylation in Pseudohalioglobus lutimaris

Class: Protein modification. Proteins placed by automatic annotation (unreviewed entries).

Other members. Genes: C0039_13425 (A0A2N5X129)
